Cytokine-cytokine receptor interaction - Nannospalax galili (Upper Galilee mountains blind mole rat)
KEGG pathway ngi04060
Organism: Nannospalax galili (Upper Galilee mountains blind mole rat) (Eukaryotes > Animals > Mammals > Rodents)
The steps and any description are KEGG's general ones. This genome's genes are matched to them by orthology.
Class: Environmental Information Processing > Signaling molecules and interaction

Cytokines are soluble extracellular proteins or glycoproteins that are crucial intercellular regulators and mobilizers of cells engaged in innate as well as adaptive inflammatory host defenses, cell growth, differentiation, cell death, angiogenesis, and development and repair processes aimed at the restoration of homeostasis. Cytokines are released by various cells in the body, usually in response to an activating stimulus, and they induce responses through binding to specific receptors on the cell surface of target cells. Cytokines can be grouped by structure into different families and their receptors can likewise be grouped.

[Interactions and regulation (reference wiring, genes placed by orthology)]
- Il6 activates the complex of Il6st + Il6r.
- 103731654 [IFNA] group (103731654 [IFNA], 103732546 [IFNA], 103736148 [IFNA], 103746653 [IFNA], 103746654 [IFNA]) activates the complex of Ifnar2 + 103736454 [IFNAR1].
- Tnf activates Tnfrsf1a and Tnfrsf1b.
- Ccl1 activates Ccr8 and Ackr4.
- Ccl25 activates Ccr9 and Ackr4.
- Ccl19 activates Ackr4 and Ccr7.
- Ccl21 activates Ackr4 and Ccr7.
- 103746042 [CCL3] activates Ccr5.
- 103746041 [CCL4] activates Ccr5.
- 103742468 [CXCL1_2_3]/103742470 [CXCL1_2_3] activates Cxcr1 and Cxcr2.
- 103742466 [CXCL5_6] activates Cxcr1 and Cxcr2.
- Cxcl8 activates Cxcr1 and Cxcr2.
- Il2 activates the complex of Il2rg + Il2rb + Il2ra and the complex of Il2rg + Il2rb.
- Il4 activates the complex of Il4r + Il2rg.
- Il7 activates the complex of Il7r + Il2rg.
- Il11 activates the complex of Il11ra + Il6st.
- Il12a/Il12b activates the complex of Il12rb2 + Il12rb1.
- Il23a activates the complex of Il12rb1 + Il23r.
- Ifnb1/103746144 [IFNB] activates the complex of Ifnar2 + 103736454 [IFNAR1].
- Ifnw1 activates the complex of Ifnar2 + 103736454 [IFNAR1].
- Ifnk activates the complex of Ifnar2 + 103736454 [IFNAR1].
- Ifne activates the complex of Ifnar2 + 103736454 [IFNAR1].
- Ifng activates the complex of Ifngr2 + Ifngr1.
- Lta/108490383 [LTA] activates Tnfrsf1a, Tnfrsf1b, Ltbr and Tnfrsf14.
- Ltb activates Ltbr.
- Tnfsf14 activates Ltbr, Tnfrsf14 and Tnfrsf6b.
- Faslg activates Tnfrsf6b and Fas.
- Tgfb1 is linked to the complex of Tgfbr1 + Tgfbr2 (relation type not given).
- Tgfb2 is linked to the complex of Tgfbr1 + Tgfbr2 (relation type not given).
- Tgfb3 is linked to the complex of Tgfbr1 + Tgfbr2 and the complex of Acvrl1 + Tgfbr2 (relation type not given).
- Gdf15 is linked to Tgfbr2 (relation type not given).
- Bmp2 activates the complex of Bmpr1a + Acvr2a, the complex of Bmpr1a + Acvr2b, the complex of Bmpr1a + Bmpr2, the complex of Acvr2a + Bmpr1b, the complex of Bmpr1b + Acvr2b and the complex of Bmpr2 + Bmpr1b.
- Bmp4 activates the complex of Bmpr1a + Acvr2a, the complex of Bmpr1a + Acvr2b, the complex of Bmpr1a + Bmpr2, the complex of Acvr2a + Bmpr1b, the complex of Bmpr1b + Acvr2b and the complex of Bmpr2 + Bmpr1b.
- Gdf5 activates the complex of Bmpr1a + Acvr2a, the complex of Bmpr1a + Acvr2b, the complex of Bmpr1a + Bmpr2, the complex of Acvr2a + Bmpr1b, the complex of Bmpr1b + Acvr2b and the complex of Bmpr2 + Bmpr1b.
- Gdf6 activates the complex of Bmpr1a + Acvr2a, the complex of Bmpr1a + Acvr2b, the complex of Bmpr1a + Bmpr2, the complex of Acvr2a + Bmpr1b, the complex of Bmpr1b + Acvr2b and the complex of Bmpr2 + Bmpr1b.
- Ccl17 activates Ccr4.
- Ccl22 activates Ccr4.
- Ccl5 activates Ccr4, Ccr5, Ccr3/103733163 [CCR3] and Ccr1/103733147 [CCR1].
- Ppbp activates Cxcr2.
- 103742430 [PF4] activates Cxcr3.
- Cxcl9 activates Cxcr3.
- Cxcl10 activates Cxcr3.
- Cxcl11 activates Cxcr3.
- Il9 activates the complex of Il9r + Il2rg.
- Il15 activates the complex of Il15ra/108490034 [IL15RA] + Il2rg + Il2rb.
- Il21 activates the complex of Il21r + Il2rg.
- Il27/Ebi3 activates the complex of Il27ra + Il6st.
- 103739102 [IL31] activates the complex of Il31ra + Osmr.
- Il1a activates the complex of Il1rap + Il1r1 and Il1r2.
- Il1b activates the complex of Il1rap + Il1r1 and Il1r2.
- Il1rn activates Il1r2.
- Il1rn inhibits the complex of Il1rap + Il1r1.
- Il36rn activates the complex of Il1rap + Il36r.
- Tnfsf15 activates Tnfrsf6b and Tnfrsf25.
- Tnfsf10 activates 108491686 [TNFRSF10A_B].
- Gdf2 is linked to the complex of Acvrl1 + Acvr2a and the complex of Acvrl1 + Bmpr2 (relation type not given).
- Bmp10 is linked to the complex of Acvrl1 + Acvr2a and the complex of Acvrl1 + Bmpr2 (relation type not given).
- Inha is linked to Acvr2a and Acvr2b (relation type not given).
- Bmp3 is linked to Acvr2b (relation type not given).
- Gdf7 activates the complex of Bmpr1a + Acvr2a, the complex of Bmpr1a + Acvr2b, the complex of Bmpr1a + Bmpr2, the complex of Acvr2a + Bmpr1b, the complex of Bmpr1b + Acvr2b and the complex of Bmpr2 + Bmpr1b.
- Bmp15 activates the complex of Bmpr2 + Bmpr1b.
- 103746042 [CCL3] activates Ccr1/103733147 [CCR1].
- Ccl8 activates Ccr5, Ackr4, Ccr2 and Ccr1/103733147 [CCR1].
- Ccl14 activates Ccr1/103733147 [CCR1].
- Cxcl13 activates Cxcr3 and Cxcr5.
- Cxcl12 activates Cxcr4 and Ackr3.
- Cxcl16 activates Cxcr6.
- Tslp activates the complex of Crlf2 + Il7r.
- Clcf1 activates the complex of Cntfr + Lifr + Il6st.
- Cntf activates the complex of Cntfr + Lifr + Il6st.
- Ctf1/103726417 [CTF2] activates the complex of Lifr + Il6st.
- Lif activates the complex of Lifr + Il6st.
- 103750888 [IL36A] activates the complex of Il1rap + Il36r.
- Il36b activates the complex of Il1rap + Il36r.
- 103750889 [IL36G] activates the complex of Il1rap + Il36r.
- Il38 activates the complex of Il1rap + Il36r.
- Il18 activates the complex of Il18rap + Il18r1.
- Eda activates Edar.
- Eda activates Eda2r.
- Ngf activates Ngfr.
- Gdf10 is linked to the complex of Acvr1b + Acvr2a (relation type not given).
- Gdf11 is linked to the complex of Tgfbr1 + Acvr2a, the complex of Tgfbr1 + Acvr2b, the complex of Acvr1b + Acvr2a and the complex of Acvr1b + Acvr2b (relation type not given).
- 108491551 [CCL15_23] activates Ccr1/103733147 [CCR1].
- 108491551 [CCL15_23] activates Ccr3/103733163 [CCR3].
- 103746088 [CCL6] activates Ccr1/103733147 [CCR1], Ccr3/103733163 [CCR3] and Ccr2.
- Il5 activates the complex of Il5ra + 103748645 [CSF2RB]/103748646 [CSF2RB].
- Csf2 activates the complex of 103748645 [CSF2RB]/103748646 [CSF2RB] + 103750113 [CSF2RA].
- Il4 activates Il4r, the complex of Il13ra1 + Il4r and the complex of Il4r + Il13ra2.
- Osm activates the complex of Lifr + Il6st.
- Osm activates the complex of Osmr + Il6st.
- Il17a activates the complex of Il17ra + Il17rc.
- Il33 activates the complex of Il33r + Il1rap.
- Tnfsf11 activates Tnfrsf11b and Tnfrsf11a.
- Tnfsf12 activates Tnfrsf12a.
- Cd70 activates Cd27.
- Tnfsf8 activates Tnfrsf8.
- Inhba is linked to the complex of Acvr1b + Acvr2a and the complex of Acvr1b + Acvr2b (relation type not given).
- Inhbb is linked to the complex of Acvr1b + Acvr2a, the complex of Acvr1b + Acvr2b, the complex of Acvr1c + Acvr2a and the complex of Acvr1c + Acvr2b (relation type not given).
- Gdf1 is linked to the complex of Acvr1b + Acvr2a, the complex of Acvr1b + Acvr2b, the complex of Acvr1c + Acvr2a and the complex of Acvr1c + Acvr2b (relation type not given).
- Gdf3 is linked to the complex of Acvr1b + Acvr2a, the complex of Acvr1b + Acvr2b, the complex of Acvr1c + Acvr2a and the complex of Acvr1c + Acvr2b (relation type not given).
- Nodal is linked to the complex of Acvr1b + Acvr2a, the complex of Acvr1b + Acvr2b, the complex of Acvr1c + Acvr2a and the complex of Acvr1c + Acvr2b (relation type not given).
- Mstn activates the complex of Tgfbr1 + Acvr2b and the complex of Acvr1b + Acvr2b.
- Bmp5 activates the complex of Acvr2a + Acvr1, the complex of Acvr1 + Acvr2b, the complex of Bmpr2 + Acvr1, the complex of Bmpr1a + Acvr2a, the complex of Bmpr1a + Acvr2b, the complex of Bmpr1a + Bmpr2, the complex of Bmpr1b + Acvr2a, the complex of Bmpr1b + Acvr2b and the complex of Bmpr2 + Bmpr1b.
- Bmp6 activates the complex of Acvr2a + Acvr1, the complex of Acvr1 + Acvr2b, the complex of Bmpr2 + Acvr1, the complex of Bmpr1a + Acvr2a, the complex of Bmpr1a + Acvr2b, the complex of Bmpr1a + Bmpr2, the complex of Bmpr1b + Acvr2a, the complex of Bmpr1b + Acvr2b and the complex of Bmpr2 + Bmpr1b.
- Bmp7 activates the complex of Acvr2a + Acvr1, the complex of Acvr1 + Acvr2b, the complex of Bmpr2 + Acvr1, the complex of Bmpr1a + Acvr2a, the complex of Bmpr1a + Acvr2b, the complex of Bmpr1a + Bmpr2, the complex of Bmpr1b + Acvr2a, the complex of Bmpr1b + Acvr2b and the complex of Bmpr2 + Bmpr1b.
- Bmp8a activates the complex of Acvr2a + Acvr1, the complex of Acvr1 + Acvr2b, the complex of Bmpr2 + Acvr1, the complex of Bmpr1a + Acvr2a, the complex of Bmpr1a + Acvr2b, the complex of Bmpr1a + Bmpr2, the complex of Bmpr1b + Acvr2a, the complex of Bmpr1b + Acvr2b and the complex of Bmpr2 + Bmpr1b.
- 103746069 [CCL2] activates Ccr2.
- Ccl11 activates Ccr3/103733163 [CCR3].
- Ccl24 activates Ccr3/103733163 [CCR3].
- Xcl1 activates Xcr1.
- Il13 activates the complex of Il13ra1 + Il4r, the complex of Il4r + Il13ra2, Il13ra1 and Il13ra2.
- Il10 activates the complex of Il10rb + Il10ra.
- Il19 activates the complex of Il20ra + Il20rb.
- Il17f activates the complex of Il17ra + Il17rc.
- Il17b activates Il17rb.
- Il17c activates Il17re.
- Cd40lg activates Cd40.
- Tnfsf9 activates Tnfrsf9.
- Tnfsf4 activates Tnfrsf4.
- Tnfsf18 activates Tnfrsf18.
- Gdf9 is linked to the complex of Acvr1b + Bmpr2 (relation type not given).
- Ccl27/103741562 [CCL27] activates Ccr2, Ccr3/103733163 [CCR3] and Ccr10.
- Ccl28 activates Ccr3/103733163 [CCR3] and Ccr10.
- Ccl20 activates Ccr6.
- Cx3cl1 activates Cx3cr1.
- Epo activates Epor.
- 103744748 [GH] activates Ghr.
- 103728734 [PRL] group (103728734 [PRL], 103728735 [PRL], 103728738 [PRL], 103728739 [PRL], 103728740 [PRL], 103728741 [PRL], 103739983 [PRL], 103739984 [PRL], 103739985 [PRL], 103739987 [PRL], 103739988 [PRL], 103739991 [PRL], 103751156 [PRL], 103751328 [PRL], 108490016 [PRL], 108491197 [PRL], 108491199 [PRL], 108491200 [PRL]) activates Prlr.
- Thpo activates Mpl.
- Il20 activates the complex of Il20ra + Il20rb and the complex of Il22ra1 + Il20rb.
- Il24 activates the complex of Il20ra + Il20rb and the complex of Il22ra1 + Il20rb.
- Il22 activates the complex of Il10rb + Il22ra1.
- Il26 activates the complex of Il20ra + Il10rb.
- Il25 activates the complex of Il17rb + Il17ra.
- Il16 activates Cd4.
- Tnfsf13 activates Tnfrsf17 and Tnfrsf13b.
- Tnfsf13b activates Tnfrsf17, Tnfrsf13b and Tnfrsf13c.
- Amh is linked to the complex of Acvr1 + Amhr2 and the complex of Bmpr1a + Amhr2 (relation type not given).
- Csf3 activates Csf3r.
- Lep activates Lepr.
- Ifnl3/103750790 [IFNL2_3] activates the complex of Il10rb + Ifnlr1.
- Ifnl1 activates the complex of Il10rb + Ifnlr1.
- Il34 activates Csf1r.
- Csf1 activates Csf1r.

[Genes]
- Ltb (103724451): lymphotoxin beta [K03157]
- Tnf (103724452): tumor necrosis factor [K03156]
- Lta (103724453): lymphotoxin alpha [K05468]
- Il12b (103724546): interleukin 12B [K05425]
- Tnfrsf13b (103724819): TNF receptor superfamily member 13B [K05150]
- Ifngr1 (103724895): interferon gamma receptor 1 [K05132]
- Il20ra (103724898): interleukin 20 receptor subunit alpha [K05136]
- Tnfrsf25 (103725128): TNF receptor superfamily member 25 [K05160]
- Tnfrsf9 (103725142): TNF receptor superfamily member 9 [K05146]
- Bmp2 (103725543): bone morphogenetic protein 2 [K21283]
- Clcf1 (103725580): cardiotrophin-like cytokine factor 1 [K05421]
- Il24 (103725970): interleukin 24 [K22668]
- Il20 (103725971): interleukin 20 [K22667]
- Il19 (103725972): interleukin 19 [K05444]
- Il10 (103725974): interleukin 10 [K05443]
- Ackr3 (103726201): atypical chemokine receptor 3 [K04304]
- Ctf1 (103726340): cardiotrophin-1 [K05422]
- 103726417: cardiotrophin-2 [K24382]
- Il27 (103726430): interleukin 27 [K22629]
- Ccl25 (103726538): C-C motif chemokine ligand 25 [K13072]
- Il17d (103726719): interleukin 17D [K05492]
- Bmpr1a (103726813): bone morphogenetic protein receptor type 1A [K04673; EC 2.7.11.30]
- Gdf1 (103726855): growth differentiation factor 1 [K05495]
- Gdf15 (103726939): growth differentiation factor 15 [K05504]
- Il12rb1 (103726945): interleukin 12 receptor subunit beta 1 [K05063]
- Xcl1 (103727123): lymphotactin [K05507]
- Tnfrsf19 (103727185): TNF receptor superfamily member 19 [K05155]
- Il2ra (103727306): interleukin 2 receptor subunit alpha [K05068]
- Il15ra (103727307): interleukin 15 receptor subunit alpha [K05074]
- Acvr2a (103727329): activin A receptor type 2A [K04670; EC 2.7.11.30]
- Il17a (103727369): interleukin 17A [K05489]
- Il17f (103727383): interleukin 17F [K05494]
- Gdf3 (103727470): growth differentiation factor 3 [K22672]
- Cd4 (103727506): CD4 molecule [K06454]
- Ltbr (103727527): lymphotoxin beta receptor [K03159]
- Tnfrsf1a (103727530): TNF receptor superfamily member 1A [K03158]
- Cd27 (103727584): CD27 molecule [K05144]
- Cxcr2 (103727708): C-X-C motif chemokine receptor 2 [K05050]
- Inha (103727764): inhibin alpha subunit [K05500]
- Ccl20 (103727797): C-C motif chemokine ligand 20 [K14625]
- Cxcr1 (103727810): C-X-C motif chemokine receptor 1 [K04175]
- Cxcr5 (103727932): C-X-C motif chemokine receptor 5 [K04190]
- Il7 (103727963): interleukin 7 [K05431]
- Bmpr1b (103728063): bone morphogenetic protein receptor type 1B [K13578; EC 2.7.11.30]
- Ccl24 (103728330): C-C motif chemokine ligand 24 [K21097]
- Gdf10 (103728646): growth differentiation factor 10 [K22674]
- 103728734: prolactin-2A1-like [K05439]
- 103728735: prolactin-like [K05439]
- 103728738: prolactin-like [K05439]
- 103728739: prolactin-2A1-like [K05439]
- 103728740: prolactin-5A1-like [K05439]
- 103728741: prolactin-5A1-like [K05439]
- Tgfb2 (103728817): transforming growth factor beta 2 [K13376]
- Ccr2 (103728833): C-C motif chemokine receptor 2 [K04177]
- Ccr5 (103728841): C-C motif chemokine receptor 5 [K04180]
- Bmp15 (103730280): bone morphogenetic protein 15 [K05498]
- Ifne (103730661): interferon epsilon [K05442]
- Ifnk (103730705): interferon kappa [K05441]
- Csf3 (103731111): colony stimulating factor 3 [K05423]
- Tnfrsf17 (103731567): TNF receptor superfamily member 17 [K05153]
- 103731654: interferon alpha-13-like [K05414]
- Inhbb (103732327): inhibin beta B subunit [K22687]
- Lepr (103732502): leptin receptor [K05062]
- Il33 (103732515): interleukin 33 [K12967]
- 103732546: interferon alpha-13-like [K05414]
- Thpo (103732660): thrombopoietin [K06854]
- Bmp6 (103732905): bone morphogenetic protein 6 [K16620]
- 103733147: C-C chemokine receptor type 1-like [K04176]
- Ccr1 (103733149): C-C motif chemokine receptor 1 [K04176]
- Xcr1 (103733150): X-C motif chemokine receptor 1 [K04193]
- Cxcr6 (103733151): C-X-C motif chemokine receptor 6 [K04191]
- Ccr9 (103733154): C-C motif chemokine receptor 9 [K04184]
- 103733163: probable C-C chemokine receptor type 3 [K04178]
- Ccr3 (103733164): probable C-C chemokine receptor type 3 [K04178]
- Csf3r (103733325): colony stimulating factor 3 receptor [K05061]
- Cntf (103733344): ciliary neurotrophic factor [K05420]
- Epo (103733506): erythropoietin [K05437]
- Ackr4 (103733789): atypical chemokine receptor 4 [K04186]
- Il18 (103733877): interleukin 18 [K05482]
- Ifnw1 (103734248): interferon omega-1-like [K05440]
- Rell1 (103734332): RELT like 1 [K26541]
- Ccr4 (103734472): C-C motif chemokine receptor 4 [K04179]
- Tnfsf8 (103734509): tumor necrosis factor superfamily member 8 [K05471]
- Tnfsf15 (103734511): tumor necrosis factor superfamily member 15 [K05478]
- Epor (103734578): erythropoietin receptor [K05079]
- Cxcr4 (103734615): C-X-C motif chemokine receptor 4 [K04189]
- Nodal (103734832): nodal growth differentiation factor [K04666]
- Ngf (103734944): nerve growth factor [K02582]
- Gdf2 (103735026): growth differentiation factor 2 [K05503]
- Cx3cl1 (103735586): C-X3-C motif chemokine ligand 1 [K05508]
- Ccl17 (103735587): C-C motif chemokine ligand 17 [K21083]
- Ccl22 (103735603): C-C motif chemokine ligand 22 [K21095]
- Il34 (103735633): interleukin 34 [K22633]
- Ccr6 (103735721): C-C motif chemokine receptor 6 [K04181]
- Ccr7 (103735813): C-C motif chemokine receptor 7 [K04182]
- Prlr (103735901): prolactin receptor [K05081]
- Ccr10 (103735909): C-C motif chemokine receptor 10 [K04185]
- Bmp3 (103735970): bone morphogenetic protein 3 [K05496]
- Bmpr2 (103736034): bone morphogenetic protein receptor type 2 [K04671; EC 2.7.11.30]
- Rell2 (103736073): RELT like 2 [K26541]
- 103736148: interferon alpha-12-like [K05414]
- Mstn (103736165): myostatin [K05497]
- Gdf7 (103736258): growth differentiation factor 7 [K20013]
- Ifngr2 (103736453): interferon gamma receptor 2 [K05133]
- 103736454: interferon receptor 1 [K05130]
- Il10rb (103736456): interleukin 10 receptor subunit beta [K05135]
- Ifnar2 (103736458): interferon alpha and beta receptor subunit 2 [K05131]
- Bmp8a (103736699): bone morphogenetic protein 8a [K16622]
- Inhba (103736752): inhibin beta A subunit [K04667]
- Cx3cr1 (103736759): C-X3-C motif chemokine receptor 1 [K04192]
- Tnfsf14 (103737183): tumor necrosis factor superfamily member 14 [K05477]
- Ebi3 (103737235): Epstein-Barr virus induced 3 [K24476]
- Amh (103737298): anti-Mullerian hormone [K04665]
- Cd70 (103737381): CD70 molecule [K05470]
- Tnfsf9 (103737382): tumor necrosis factor superfamily member 9 [K05472]
- Fas (103738053): Fas cell surface death receptor [K04390]
- Tnfsf4 (103738077): tumor necrosis factor superfamily member 4 [K05469]
- Tnfsf18 (103738079): tumor necrosis factor superfamily member 18 [K05479]
- Il17b (103738091): interleukin 17B [K05490]
- Tnfrsf11b (103738137): TNF receptor superfamily member 11b [K05148]
- Ngfr (103738367): nerve growth factor receptor [K02583]
- Amhr2 (103738569): anti-Mullerian hormone receptor type 2 [K04672; EC 2.7.11.30]
- Gdf11 (103738833): growth differentiation factor 11 [K22679]
- 103739102: interleukin-31-like [K22631]
- Bmp4 (103739231): bone morphogenetic protein 4 [K04662]
- Il1rap (103739339): interleukin 1 receptor accessory protein [K04723]
- Il17ra (103739365): interleukin 17 receptor A [K05164]
- Il25 (103739456): interleukin 25 [K05493]
- Acvr1b (103739584): activin A receptor type 1B [K13567; EC 2.7.11.30]
- Acvrl1 (103739585): activin A receptor like type 1 [K13594; EC 2.7.11.30]
- Tgfb3 (103739777): transforming growth factor beta 3 [K13377]
- Il18rap (103739835): interleukin 18 receptor accessory protein [K05174]
- Tnfsf10 (103739879): tumor necrosis factor superfamily member 10 [K04721]
- Il1a (103739898): interleukin 1 alpha [K04383]
- Il1b (103739899): interleukin 1 beta [K04519]
- Il6st (103739911): interleukin 6 signal transducer [K05060]
- Il31ra (103739931): interleukin 31 receptor A [K22630]
- 103739983: prolactin-like [K05439]
- 103739984: prolactin-7C1-like [K05439]
- 103739985: prolactin-7B1-like [K05439]
- 103739987: prolactin-7C1-like [K05439]
- 103739988: prolactin-7B1-like [K05439]
- 103739991: prolactin-like [K05439]
- Il17c (103740030): interleukin 17C [K05491]
- Tnfrsf11a (103740116): TNF receptor superfamily member 11a [K05147]
- Cd40lg (103740147): CD40 ligand [K03161]
- Gdf5 (103740186): growth differentiation factor 5 [K04664]
- Lif (103740454): leukemia inhibitory factor [K05419]
- Osm (103740483): oncostatin M [K05418]
- Faslg (103740694): Fas ligand [K04389]
- Il6 (103740849): interleukin 6 [K05405]
- Il13ra2 (103740877): interleukin 13 receptor subunit alpha 2 [K05077]
- Il20rb (103740975): interleukin 20 receptor subunit beta [K05137]
- Il4r (103741011): interleukin 4 receptor [K05071]
- Acvr1c (103741051): activin A receptor type 1C [K13568; EC 2.7.11.30]
- Acvr1 (103741053): activin A receptor type 1 [K04675; EC 2.7.11.30]
- Il21r (103741072): interleukin 21 receptor [K05075]
- Il7r (103741311): interleukin 7 receptor [K05072]
- Lifr (103741330): leukemia inhibitory factor receptor alpha [K05058]
- Ghr (103741346): growth hormone receptor [K05080]
- Osmr (103741367): oncostatin M receptor [K05057]
- Ccl28 (103741382): C-C motif chemokine ligand 28 [K05513]
- Ccl21 (103741560): C-C motif chemokine ligand 21 [K16062]
- Il11ra (103741561): interleukin 11 receptor subunit alpha [K05056]
- 103741562: uncharacterized LOC103741562 [K16598]
- Cntfr (103741568): ciliary neurotrophic factor receptor [K05059]
- Ccl19 (103741611): C-C motif chemokine ligand 19 [K05512]
- Bmp7 (103741650): bone morphogenetic protein 7 [K16621]
- Tnfrsf6b (103742265): TNF receptor superfamily member 6b [K05143]
- Il15 (103742384): interleukin 15 [K05433]
- Cxcl8 (103742429): C-X-C motif chemokine ligand 8 [K10030]
- 103742430: platelet factor 4 [K05407]
- Cxcl10 (103742446): C-X-C motif chemokine ligand 10 [K12671]
- 103742466: C-X-C motif chemokine 6-like [K05506]
- 103742468: growth-regulated alpha protein-like [K05505]
- 103742470: C-X-C motif chemokine 2-like [K05505]
- Cxcl9 (103742479): C-X-C motif chemokine ligand 9 [K05416]
- Cxcl11 (103742480): C-X-C motif chemokine ligand 11 [K12672]
- Cxcl13 (103742628): C-X-C motif chemokine ligand 13 [K10032]
- Inhbe (103742916): inhibin beta E subunit [K22689]
- Inhbc (103742917): inhibin beta C subunit [K22688]
- Il13ra1 (103743079): interleukin 13 receptor subunit alpha 1 [K05076]
- Eda2r (103743141): ectodysplasin A2 receptor [K05163]
- Eda (103743153): ectodysplasin A [K05480]
- Il23r (103743351): interleukin 23 receptor [K05065]
- Il12rb2 (103743352): interleukin 12 receptor subunit beta 2 [K05064]
- Tnfrsf13c (103743462): TNF receptor superfamily member 13C [K05151]
- Mpl (103743852): MPL proto-oncogene, thrombopoietin receptor [K05082]
- Ifnb1 (103743951): interferon beta 1 [K05415]
- Tnfrsf12a (103744101): TNF receptor superfamily member 12A [K05149]
- Il1r2 (103744179): interleukin 1 receptor type 2 [K04387]
- Il1r1 (103744180): interleukin 1 receptor type 1 [K04386]
- Il33r (103744181): interleukin 1 receptor like 1 [K05171]
- Il18r1 (103744182): interleukin 18 receptor 1 [K05173]
- Il36r (103744195): interleukin 1 receptor like 2 [K05172]
- Bmp5 (103744370): bone morphogenetic protein 5 [K04663]
- Lep (103744567): leptin [K05424]
- 103744623: VEGF coregulated chemokine 1-like [K22627]
- Tgfbr2 (103744639): transforming growth factor beta receptor 2 [K04388; EC 2.7.11.30]
- Acvr2b (103744664): activin A receptor type 2B [K13596; EC 2.7.11.30]
- 103744748: somatotropin [K05438]
- Il11 (103744811): interleukin 11 [K05417]
- Tnfrsf21 (103744886): TNF receptor superfamily member 21 [K05157]
- Tgfbr1 (103744902): transforming growth factor beta receptor 1 [K04674; EC 2.7.11.30]
- Cxcl12 (103745020): C-X-C motif chemokine ligand 12 [K10031]
- Il22 (103745073): interleukin 22 [K05445]
- Ifng (103745085): interferon gamma [K04687]
- Il26 (103745086): interleukin 26 [K05446]
- Il12a (103745345): interleukin 12A [K05406]
- Edar (103745617): ectodysplasin A receptor [K05162]
- Gdf6 (103745840): growth differentiation factor 6 [K20012]
- Bmp10 (103746002): bone morphogenetic protein 10 [K22670]
- 103746041: C-C motif chemokine 4 [K12964]
- 103746042: C-C motif chemokine 3-like [K05408]
- Ccl14 (103746043): C-C motif chemokine 14 [K21092]
- Ccl5 (103746044): C-C motif chemokine ligand 5 [K12499]
- Ccl8 (103746068): C-C motif chemokine ligand 8 [K16596]
- 103746069: C-C motif chemokine 2-like [K14624]
- Ccl11 (103746070): eotaxin [K16597]
- 103746088: C-C motif chemokine 6-like [K05510]
- Ccl1 (103746100): C-C motif chemokine ligand 1 [K05514]
- 103746144: interferon beta-like [K05415]
- Il22ra1 (103746427): interleukin 22 receptor subunit alpha 1 [K05138]
- Ifnlr1 (103746428): interferon lambda receptor 1 [K05140]
- Cxcl14 (103746457): C-X-C motif chemokine ligand 14 [K10033]
- Il23a (103746524): interleukin 23 subunit alpha [K05426]
- Il9 (103746598): interleukin 9 [K05432]
- 103746653: interferon alpha-12-like [K05414]
- 103746654: interferon alpha-1-like [K05414]
- Il21 (103746950): interleukin 21 [K05434]
- Il2 (103746951): interleukin 2 [K05429]
- Gdf9 (103747033): growth differentiation factor 9 [K22673]
- Csf2 (103747042): colony stimulating factor 2 [K05427]
- Il5 (103747045): interleukin 5 [K05428]
- Il13 (103747046): interleukin 13 [K05435]
- Il4 (103747047): interleukin 4 [K05430]
- Csf1r (103747075): colony stimulating factor 1 receptor [K05090; EC 2.7.10.1]
- Ccr8 (103747116): C-C motif chemokine receptor 8 [K04183]
- Tnfrsf8 (103747486): TNF receptor superfamily member 8 [K05145]
- Tnfrsf1b (103747487): TNF receptor superfamily member 1B [K05141]
- Csf1 (103747824): colony stimulating factor 1 [K05453]
- Il9r (103748240): interleukin-9 receptor [K05073]
- Il10ra (103748335): interleukin 10 receptor subunit alpha [K05134]
- Il2rb (103748643): interleukin 2 receptor subunit beta [K05069]
- 103748645: cytokine receptor common subunit beta [K04738]
- 103748646: cytokine receptor common subunit beta [K04738]
- Il17rb (103749029): interleukin 17 receptor B [K05165]
- Tnfrsf18 (103749733): TNF receptor superfamily member 18 [K05154]
- Tnfrsf4 (103749735): TNF receptor superfamily member 4 [K05142]
- Tnfrsf14 (103749804): TNF receptor superfamily member 14 [K05152]
- Relt (103749836): RELT tumor necrosis factor receptor [K05156]
- 103750113: granulocyte-macrophage colony-stimulating factor receptor alpha [K05066]
- Crlf2 (103750124): cytokine receptor-like factor 2 [K05078]
- Il3ra (103750125): interleukin 3 receptor subunit alpha [K04737]
- Il16 (103750342): interleukin 16 [K22628]
- Ifnl3 (103750789): interferon lambda-2-like [K22669]
- 103750790: interferon lambda-2-like [K22669]
- Ifnl1 (103750791): interferon lambda-1 [K05447]
- Il1rn (103750880): interleukin 1 receptor antagonist [K05481]
- Il38 (103750881): interleukin 1 family member 10 (theta) [K05488]
- Il36rn (103750882): interleukin 36 receptor antagonist [K05483]
- Il36b (103750887): interleukin 36, beta [K05486]
- 103750888: interleukin-36 alpha-like [K05484]
- 103750889: interleukin-36 gamma-like [K05487]
- 103751156: prolactin-3B1-like [K05439]
- Il5ra (103751211): interleukin 5 receptor subunit alpha [K05067]
- Cd40 (103751235): CD40 molecule [K03160]
- Tnfsf11 (103751291): tumor necrosis factor superfamily member 11 [K05473]
- 103751328: prolactin [K05439]
- Il6r (103751364): interleukin 6 receptor [K05055]
- Il17re (103751479): interleukin 17 receptor E [K05168]
- Il17rc (103751480): interleukin 17 receptor C [K05166]
- Tgfb1 (103751514): transforming growth factor beta 1 [K13375]
- Tnfsf13b (103751693): tumor necrosis factor superfamily member 13b [K05476]
- Il27ra (103751909): interleukin 27 receptor subunit alpha [K19598]
- Il2rg (103751955): interleukin 2 receptor subunit gamma [K05070]
- Tnfsf13 (103752127): tumor necrosis factor superfamily member 13 [K05475]
- Tnfsf12 (103752128): tumor necrosis factor superfamily member 12 [K05474]
- Cxcl16 (103752185): C-X-C motif chemokine ligand 16 [K10035]
- Tslp (103752298): thymic stromal lymphopoietin [K05436]
- Ccl27 (108489994): C-C motif chemokine ligand 27 [K16598]
- 108490016: prolactin-3B1-like [K05439]
- 108490034: interleukin 15 receptor alpha [K05074]
- Cxcr3 (108490059): C-X-C motif chemokine receptor 3 [K04188]
- 108490383: lymphotoxin-alpha-like [K05468]
- 108491197: prolactin-like [K05439]
- 108491199: prolactin-3B1-like [K05439]
- 108491200: prolactin-3D4-like [K05439]
- Ppbp (108491341): pro-platelet basic protein [K10029]
- 108491551: C-C motif chemokine 6-like [K05511]
- 108491686: tumor necrosis factor receptor superfamily member 10A/B [K04722]
